Pathway: Carbapenem biosynthesis - Lachnoanaerobaculum gingivalis
KEGG pathway lgg00332
Organism: Lachnoanaerobaculum gingivalis (Prokaryotes > Bacteria > Clostridia > Lachnoanaerobaculum)
Genes are placed on KEGG's reference pathway by orthology. The organism may not use every step.
Class: Metabolism > Biosynthesis of other secondary metabolites

Reactions
- L-Glutamate => L-Glutamyl 5-phosphate. ATP + L-Glutamate <=> ADP + L-Glutamyl 5-phosphate (R00239, EC 2.7.2.11). Catalysed by glutamate 5-kinase: proB (QJR73_05055).
- L-Glutamyl 5-phosphate => L-Glutamate 5-semialdehyde. L-Glutamate 5-semialdehyde + Orthophosphate + NADP+ <=> L-Glutamyl 5-phosphate + NADPH + H+ (R03313, EC 1.2.1.41). Catalysed by glutamate-5-semialdehyde dehydrogenase: QJR73_09365.
